Organism: Boechera stricta
Source: PlantRegMap
Method: promoter scan with the factor's binding motif, no further support

Genes with the motif in their promoter (785):
Bostr.0124s0017, Bostr.0124s0018, Bostr.0124s0026, Bostr.0124s0046, Bostr.0124s0101, Bostr.0124s0151, Bostr.0124s0166, Bostr.0556s0051, Bostr.0556s0052, Bostr.0556s0147, Bostr.0556s0163, Bostr.0556s0165, Bostr.0556s0213, Bostr.0556s0226, Bostr.0556s0237, Bostr.0556s0241, Bostr.0556s0264, Bostr.0556s0265, Bostr.0556s0298, Bostr.0556s0322, Bostr.0556s0332, Bostr.0556s0346, Bostr.0556s0348, Bostr.0556s0360, Bostr.0556s0395,
Bostr.0556s0444, Bostr.0556s0474, Bostr.0556s0486, Bostr.0556s0499, Bostr.0556s0530, Bostr.0556s0536, Bostr.0556s0542, Bostr.0556s0553, Bostr.0556s0638, Bostr.0556s0651, Bostr.0556s0652, Bostr.0556s0674, Bostr.0556s0751, Bostr.0556s0761, Bostr.0556s0789, Bostr.0568s0025, Bostr.0568s0033, Bostr.0568s0054, Bostr.0568s0080, Bostr.0568s0136, Bostr.0568s0150, Bostr.0568s0165, Bostr.0568s0177, Bostr.0568s0182, Bostr.0568s0189,
Bostr.0568s0222, Bostr.0568s0245, Bostr.0568s0302, Bostr.0568s0322, Bostr.0568s0332, Bostr.0568s0334, Bostr.0568s0434, Bostr.0568s0461, Bostr.0568s0548, Bostr.0568s0556, Bostr.0597s0017, Bostr.0597s0019, Bostr.0597s0035, Bostr.0597s0037, Bostr.0597s0038, Bostr.0597s0041, Bostr.0597s0042, Bostr.0597s0059, Bostr.0597s0082, Bostr.0597s0119, Bostr.0697s0037, Bostr.0697s0039, Bostr.0697s0072, Bostr.0697s0078, Bostr.0697s0111,
Bostr.0697s0116, Bostr.0697s0121, Bostr.0697s0145, Bostr.10040s0031, Bostr.10040s0054, Bostr.10040s0080, Bostr.10040s0147, Bostr.10040s0164, Bostr.10040s0255, Bostr.10040s0293, Bostr.10040s0314, Bostr.10040s0331, Bostr.10040s0348, Bostr.10058s0027, Bostr.10058s0052, Bostr.10199s0023, Bostr.10199s0027, Bostr.10199s0060, Bostr.10199s0067, Bostr.10199s0091, Bostr.10199s0106, Bostr.10199s0119, Bostr.10199s0161, Bostr.10273s0024, Bostr.10273s0150,
Bostr.10273s0151, Bostr.10273s0170, Bostr.10273s0253, Bostr.10273s0263, Bostr.10273s0307, Bostr.10273s0314, Bostr.10273s0364, Bostr.10273s0380, Bostr.10273s0446, Bostr.10273s0469, Bostr.1040s0032, Bostr.1040s0052, Bostr.1040s0066, Bostr.1040s0083, Bostr.10689s0017, Bostr.10689s0022, Bostr.10689s0089, Bostr.11488s0004, Bostr.11568s0019, Bostr.11568s0027, Bostr.11568s0043, Bostr.11793s0099, Bostr.11793s0110, Bostr.11793s0127, Bostr.12302s0069,
Bostr.12302s0090, Bostr.12302s0107, Bostr.12319s0002, Bostr.12659s0012, Bostr.12659s0015, Bostr.12659s0030, Bostr.12659s0051, Bostr.12659s0098, Bostr.12659s0099, Bostr.12659s0127, Bostr.12659s0143, Bostr.12659s0174, Bostr.12659s0175, Bostr.12659s0176, Bostr.12659s0205, Bostr.12659s0247, Bostr.12659s0248, Bostr.12659s0305, Bostr.12722s0007, Bostr.12722s0018, Bostr.12722s0022, Bostr.13083s0021, Bostr.13083s0061, Bostr.13129s0091, Bostr.13129s0095,
Bostr.13129s0122, Bostr.13129s0131, Bostr.13129s0132, Bostr.13129s0160, Bostr.13129s0243, Bostr.13129s0248, Bostr.13129s0313, Bostr.13129s0359, Bostr.13129s0364, Bostr.13129s0427, Bostr.13129s0447, Bostr.13129s0494, Bostr.13129s0495, Bostr.13158s0021, Bostr.13158s0069, Bostr.13158s0087, Bostr.13158s0185, Bostr.13158s0246, Bostr.13158s0281, Bostr.13158s0282, Bostr.13158s0333, Bostr.13158s0357, Bostr.13175s0043, Bostr.13175s0061, Bostr.13175s0085,
Bostr.13175s0086, Bostr.13175s0087, Bostr.13404s0035, Bostr.13671s0003, Bostr.13671s0012, Bostr.13671s0035, Bostr.13671s0109, Bostr.13671s0125, Bostr.13671s0137, Bostr.13671s0195, Bostr.13671s0200, Bostr.13671s0254, Bostr.13671s0314, Bostr.13671s0320, Bostr.13671s0363, Bostr.13671s0367, Bostr.13671s0376, Bostr.13671s0410, Bostr.13671s0418, Bostr.13671s0459, Bostr.14419s0071, Bostr.14419s0074, Bostr.1456s0001, Bostr.1460s0088, Bostr.1460s0109,
Bostr.1460s0178, Bostr.14881s0004, Bostr.15654s0047, Bostr.15654s0048, Bostr.15654s0080, Bostr.15697s0034, Bostr.15697s0085, Bostr.15697s0132, Bostr.15697s0171, Bostr.15697s0234, Bostr.15697s0345, Bostr.15697s0346, Bostr.15697s0413, Bostr.15697s0416, Bostr.15697s0459, Bostr.15697s0465, Bostr.15774s0028, Bostr.15774s0043, Bostr.15774s0055, Bostr.15774s0060, Bostr.15774s0090, Bostr.15774s0096, Bostr.15774s0114, Bostr.15774s0121, Bostr.15774s0165,
Bostr.15774s0250, Bostr.15774s0294, Bostr.15774s0312, Bostr.16335s0026, Bostr.16335s0075, Bostr.17584s0024, Bostr.1774s0026, Bostr.17775s0004, Bostr.17775s0006, Bostr.17775s0029, Bostr.18351s0046, Bostr.18351s0063, Bostr.18351s0125, Bostr.18351s0154, Bostr.18351s0185, Bostr.18351s0220, Bostr.18351s0231, Bostr.18351s0232, Bostr.18351s0256, Bostr.18351s0332, Bostr.18351s0393, Bostr.18351s0403, Bostr.18351s0409, Bostr.18473s0002, Bostr.18473s0083,
Bostr.18473s0109, Bostr.18473s0126, Bostr.18473s0203, Bostr.18473s0275, Bostr.18473s0287, Bostr.18473s0293, Bostr.18813s0002, Bostr.19046s0002, Bostr.19046s0016, Bostr.19046s0047, Bostr.19424s0001, Bostr.19424s0010, Bostr.19424s0019, Bostr.19424s0029, Bostr.19424s0085, Bostr.19424s0101, Bostr.19424s0138, Bostr.19424s0153, Bostr.19424s0278, Bostr.19424s0291, Bostr.19424s0303, Bostr.19424s0312, Bostr.19424s0327, Bostr.19424s0419, Bostr.19424s0435,
Bostr.19424s0492, Bostr.19424s0512, Bostr.19424s0542, Bostr.19424s0546, Bostr.19424s0568, Bostr.19424s0617, Bostr.19424s0636, Bostr.19424s0682, Bostr.19424s0722, Bostr.19424s0732, Bostr.19424s0765, Bostr.19424s0766, Bostr.19424s0778, Bostr.19424s0795, Bostr.19424s0874, Bostr.19424s0875, Bostr.19424s0891, Bostr.19424s0937, Bostr.19424s0938, Bostr.19424s0950, Bostr.19424s1122, Bostr.19424s1124, Bostr.19424s1132, Bostr.19424s1159, Bostr.19424s1160,
Bostr.19427s0017, Bostr.19427s0034, Bostr.19427s0039, Bostr.19983s0001, Bostr.20055s0022, Bostr.20055s0054, Bostr.20055s0083, Bostr.20055s0084, Bostr.20129s0017, Bostr.20129s0075, Bostr.20129s0127, Bostr.20129s0132, Bostr.20129s0181, Bostr.20129s0242, Bostr.20129s0344, Bostr.20129s0347, Bostr.20129s0361, Bostr.20129s0407, Bostr.20129s0489, Bostr.20129s0492, Bostr.20129s0497, Bostr.2021s0023, Bostr.2021s0046, Bostr.2021s0067, Bostr.2021s0085,
Bostr.20505s0100, Bostr.20505s0177, Bostr.20505s0184, Bostr.2074s0001, Bostr.20903s0023, Bostr.20903s0024, Bostr.20903s0112, Bostr.20903s0186, Bostr.20903s0208, Bostr.21132s0012, Bostr.21132s0014, Bostr.2128s0008, Bostr.2128s0023, Bostr.2128s0024, Bostr.2128s0094, Bostr.2128s0151, Bostr.2128s0152, Bostr.2128s0159, Bostr.2128s0165, Bostr.2199s0026, Bostr.2199s0035, Bostr.2199s0041, Bostr.2199s0044, Bostr.2199s0045, Bostr.22157s0074,
Bostr.22157s0077, Bostr.22157s0090, Bostr.22157s0120, Bostr.22157s0148, Bostr.22157s0156, Bostr.22252s0005, Bostr.22252s0033, Bostr.22252s0054, Bostr.22252s0055, Bostr.22252s0203, Bostr.22252s0209, Bostr.22252s0218, Bostr.22252s0229, Bostr.22252s0309, Bostr.22685s0006, Bostr.23794s0014, Bostr.23794s0044, Bostr.23794s0209, Bostr.23794s0210, Bostr.23794s0266, Bostr.23794s0381, Bostr.23794s0385, Bostr.23794s0424, Bostr.23794s0427, Bostr.23794s0441,
Bostr.23794s0465, Bostr.23794s0466, Bostr.23794s0486, Bostr.23794s0528, Bostr.23794s0533, Bostr.23794s0588, Bostr.23794s0636, Bostr.23794s0668, Bostr.23794s0669, Bostr.23794s0670, Bostr.23794s0689, Bostr.23794s0740, Bostr.23794s0754, Bostr.23794s0803, Bostr.23794s0826, Bostr.23794s0853, Bostr.23794s0859, Bostr.23794s0871, Bostr.2392s0008, Bostr.23997s0001, Bostr.23997s0011, Bostr.24340s0006, Bostr.24399s0006, Bostr.24513s0020, Bostr.24513s0045,
Bostr.24513s0076, Bostr.24513s0093, Bostr.24513s0149, Bostr.24513s0218, Bostr.24950s0001, Bostr.25074s0001, Bostr.25219s0040, Bostr.25219s0076, Bostr.25219s0086, Bostr.25219s0206, Bostr.25219s0276, Bostr.25219s0282, Bostr.25219s0362, Bostr.25219s0363, Bostr.25219s0376, Bostr.25219s0481, Bostr.25219s0501, Bostr.25219s0529, Bostr.25219s0569, Bostr.25219s0570, Bostr.25463s0032, Bostr.25463s0146, Bostr.25463s0153, Bostr.25463s0154, Bostr.25463s0172,
Bostr.25463s0207, Bostr.25463s0243, Bostr.25463s0244, Bostr.25463s0339, Bostr.25463s0341, Bostr.25463s0352, Bostr.25463s0356, Bostr.25463s0414, Bostr.25463s0420, Bostr.25494s0036, Bostr.25542s0099, Bostr.25542s0127, Bostr.25542s0153, Bostr.25542s0193, Bostr.25570s0009, Bostr.25570s0010, Bostr.25570s0012, Bostr.2570s0022, Bostr.2570s0073, Bostr.2570s0137, Bostr.2570s0141, Bostr.2570s0142, Bostr.2570s0201, Bostr.2570s0233, Bostr.2570s0252,
Bostr.2570s0292, Bostr.25993s0020, Bostr.25993s0021, Bostr.25993s0031, Bostr.25993s0122, Bostr.25993s0169, Bostr.25993s0210, Bostr.25993s0259, Bostr.25993s0305, Bostr.25993s0319, Bostr.25993s0334, Bostr.25993s0346, Bostr.25993s0425, Bostr.25993s0486, Bostr.25993s0492, Bostr.25993s0525, Bostr.25993s0577, Bostr.2618s0045, Bostr.2618s0051, Bostr.26326s0004, Bostr.26326s0006, Bostr.26326s0054, Bostr.26326s0162, Bostr.26527s0012, Bostr.26527s0026,
Bostr.26527s0038, Bostr.26527s0078, Bostr.26527s0093, Bostr.26527s0096, Bostr.26527s0137, Bostr.26527s0200, Bostr.26527s0210, Bostr.26527s0220, Bostr.26527s0222, Bostr.26527s0245, Bostr.26675s0097, Bostr.26675s0126, Bostr.26675s0127, Bostr.26675s0133, Bostr.26675s0159, Bostr.26675s0167, Bostr.26675s0175, Bostr.26675s0224, Bostr.26675s0243, Bostr.26675s0448, Bostr.26833s0031, Bostr.26833s0060, Bostr.26833s0135, Bostr.26833s0172, Bostr.26833s0181,
Bostr.26833s0190, Bostr.26833s0278, Bostr.26833s0299, Bostr.26833s0334, Bostr.26833s0369, Bostr.26833s0375, Bostr.26833s0379, Bostr.26833s0387, Bostr.26833s0397, Bostr.26833s0433, Bostr.26833s0497, Bostr.26833s0513, Bostr.26833s0624, Bostr.26833s0655, Bostr.26833s0712, Bostr.26833s0734, Bostr.26833s0765, Bostr.26833s0832, Bostr.26833s0885, Bostr.26833s0895, Bostr.26833s0929, Bostr.26959s0020, Bostr.26959s0034, Bostr.26959s0085, Bostr.26959s0099,
Bostr.26959s0171, Bostr.26959s0178, Bostr.26959s0193, Bostr.26959s0201, Bostr.26959s0252, Bostr.26959s0258, Bostr.26959s0285, Bostr.26959s0297, Bostr.26959s0301, Bostr.26959s0398, Bostr.26959s0437, Bostr.27895s0087, Bostr.27991s0022, Bostr.27991s0036, Bostr.27991s0106, Bostr.27991s0120, Bostr.27991s0124, Bostr.27991s0158, Bostr.27991s0162, Bostr.27991s0164, Bostr.27991s0165, Bostr.27991s0207, Bostr.28243s0064, Bostr.28508s0001, Bostr.28508s0002,
Bostr.28625s0006, Bostr.28625s0076, Bostr.28625s0138, Bostr.28625s0154, Bostr.28625s0192, Bostr.28625s0229, Bostr.28625s0235, Bostr.2902s0033, Bostr.2902s0054, Bostr.2902s0055, Bostr.2902s0061, Bostr.2902s0115, Bostr.2902s0140, Bostr.2902s0141, Bostr.2902s0145, Bostr.2902s0155, Bostr.2902s0218, Bostr.2902s0221, Bostr.2902s0279, Bostr.2902s0297, Bostr.2902s0371, Bostr.29044s0028, Bostr.29044s0056, Bostr.29044s0107, Bostr.29223s0012,
Bostr.29223s0045, Bostr.29223s0148, Bostr.29223s0150, Bostr.29223s0165, Bostr.29223s0169, Bostr.29223s0173, Bostr.29223s0208, Bostr.29246s0009, Bostr.29246s0043, Bostr.29344s0009, Bostr.29514s0040, Bostr.29514s0056, Bostr.2978s0003, Bostr.29808s0003, Bostr.29827s0010, Bostr.29827s0029, Bostr.29827s0057, Bostr.29827s0074, Bostr.29827s0110, Bostr.29827s0126, Bostr.29827s0128, Bostr.29827s0129, Bostr.29827s0131, Bostr.29827s0191, Bostr.29827s0202,
Bostr.29827s0211, Bostr.29827s0267, Bostr.29827s0296, Bostr.2983s0053, Bostr.2983s0058, Bostr.2983s0071, Bostr.2983s0124, Bostr.30057s0062, Bostr.30057s0073, Bostr.30057s0086, Bostr.30057s0099, Bostr.30275s0011, Bostr.30275s0022, Bostr.30275s0083, Bostr.30275s0103, Bostr.30275s0124, Bostr.30275s0136, Bostr.30275s0141, Bostr.30275s0150, Bostr.30275s0168, Bostr.30275s0176, Bostr.30275s0183, Bostr.30275s0200, Bostr.30275s0211, Bostr.30275s0217,
Bostr.30275s0239, Bostr.30275s0240, Bostr.30275s0272, Bostr.30275s0282, Bostr.30275s0358, Bostr.30275s0429, Bostr.30275s0490, Bostr.3053s0017, Bostr.3148s0034, Bostr.3148s0054, Bostr.3148s0057, Bostr.3148s0062, Bostr.3148s0065, Bostr.3148s0092, Bostr.3148s0124, Bostr.3148s0152, Bostr.3148s0195, Bostr.3148s0196, Bostr.3148s0230, Bostr.3148s0234, Bostr.3148s0251, Bostr.3279s0009, Bostr.3279s0022, Bostr.3279s0034, Bostr.3288s0097,
Bostr.3288s0101, Bostr.3288s0112, Bostr.3288s0146, Bostr.3288s0150, Bostr.3288s0160, Bostr.3288s0194, Bostr.3359s0037, Bostr.3359s0152, Bostr.3640s0030, Bostr.3640s0037, Bostr.3640s0066, Bostr.3640s0081, Bostr.3640s0126, Bostr.3640s0146, Bostr.3751s0022, Bostr.4485s0012, Bostr.4824s0006, Bostr.4824s0031, Bostr.4824s0034, Bostr.4824s0036, Bostr.4825s0018, Bostr.4910s0001, Bostr.5022s0053, Bostr.5022s0161, Bostr.5224s0002,
Bostr.5325s0017, Bostr.5325s0021, Bostr.5325s0024, Bostr.5325s0036, Bostr.5325s0040, Bostr.5325s0045, Bostr.5325s0061, Bostr.5325s0064, Bostr.5325s0078, Bostr.5325s0089, Bostr.5325s0117, Bostr.5342s0003, Bostr.5342s0008, Bostr.5763s0001, Bostr.5763s0051, Bostr.6020s0001, Bostr.6251s0130, Bostr.6864s0002, Bostr.6864s0027, Bostr.6864s0049, Bostr.6864s0050, Bostr.6864s0104, Bostr.6864s0109, Bostr.6864s0188, Bostr.6864s0190,
Bostr.6864s0220, Bostr.6922s0001, Bostr.7128s0066, Bostr.7128s0067, Bostr.7128s0126, Bostr.7128s0345, Bostr.7128s0366, Bostr.7128s0399, Bostr.7128s0443, Bostr.7128s0475, Bostr.7128s0491, Bostr.7128s0511, Bostr.7128s0588, Bostr.7128s0589, Bostr.7128s0616, Bostr.7128s0643, Bostr.7128s0665, Bostr.7128s0682, Bostr.7128s0700, Bostr.7200s0032, Bostr.7200s0075, Bostr.7200s0145, Bostr.7200s0157, Bostr.7200s0173, Bostr.7200s0198,
Bostr.7305s0003, Bostr.7305s0009, Bostr.7305s0014, Bostr.7305s0076, Bostr.7365s0025, Bostr.7867s0030, Bostr.7867s0049, Bostr.7867s0100, Bostr.7867s0135, Bostr.7867s0363, Bostr.7867s0367, Bostr.7867s0468, Bostr.7867s0476, Bostr.7867s0491, Bostr.7867s0505, Bostr.7867s0528, Bostr.7867s0552, Bostr.7867s0587, Bostr.7867s0590, Bostr.7867s0602, Bostr.7867s0698, Bostr.7867s0706, Bostr.7867s0824, Bostr.7867s0885, Bostr.7867s0889,
Bostr.7867s0928, Bostr.7867s0991, Bostr.7867s1030, Bostr.7867s1061, Bostr.7867s1106, Bostr.7867s1136, Bostr.7867s1181, Bostr.7867s1182, Bostr.7867s1224, Bostr.7867s1289, Bostr.7867s1292, Bostr.7867s1365, Bostr.7867s1373, Bostr.7867s1377, Bostr.7867s1453, Bostr.7867s1483, Bostr.7867s1538, Bostr.7867s1542, Bostr.7867s1556, Bostr.7867s1625, Bostr.7867s1630, Bostr.7903s0042, Bostr.7903s0107, Bostr.7903s0128, Bostr.7903s0145,
Bostr.8192s0001, Bostr.8819s0015, Bostr.8819s0039, Bostr.8819s0172, Bostr.9345s0050, Bostr.9345s0063, Bostr.9600s0006, Bostr.9600s0007, Bostr.9638s0107, Bostr.9686s0009

Regulon: Bostr.7867s0859 targets
